Target: A6ISF6
Organism: Rattus norvegicus (translated from human by orthology)
Identifier: A6ISF6

Regulation collected from pathway and interaction resources:
1. Mapkapk2 acts on A6ISF6 [HINT, HPRD, Lit-BM-17, PhosphoPoint; PMID 15094067, 21675959]
2. A6J4J4 acts on A6ISF6 [SPIKE; PMID 17525332]
3. Mapkapk3 (MAP kinase-activated protein kinase 3) acts on A6ISF6 [Lit-BM-17, PhosphoPoint; PMID 15563468]
4. A0A0G2JSI8 regulates transcription of A6ISF6 [HTRIdb; PMID 20610535]
5. Prdm14 regulates transcription of A6ISF6 [HOCOMOCO, PAZAR, ReMap, DoRothEA confidence B; PMID 20953172]
6. Binding partners, no direction known: A0A0G2K483 [HPRD, SPIKE; PMID 16169070, 16713569]; A0A8I5ZMG5 [HINT, IntAct, SPIKE; PMID 19636380, 17332741, 25416956]; A0A8I6AEB9 [HINT, IntAct; PMID 19636380, 31093962, 33961781, 25416956]; A0A8I6APD1 [HINT, IntAct, Lit-BM-17; PMID 20471960, 21516116, 21988832, 25416956]; A6ISF6 [HPRD, IntAct; PMID 16189514, 9121482, 16169070, 25416956]; A6JF97 [HPRD, SPIKE; PMID 16169070]; A6JIJ3 [InnateDB, IntAct; PMID 25416956, 21516116]; Afg3l2 [HPRD, SPIKE; PMID 16169070, 16713569]; Bmi1 [HINT, HPRD, InnateDB, IntAct, Lit-BM-17, SPIKE; PMID 25910212, 27827373, 33961781, 34316702, 9121482, 24457600, 25416956, 16751658, 19636380, 20601937, 22325352, 27705803, 16713569]; Fhl3 [HPRD, SPIKE; PMID 16189514, 16713569]; LOC103694242 [HINT, HPRD, SPIKE; PMID 33961781, 16169070, 16713569]; Lmo3 [HPRD, SPIKE; PMID 16189514, 16713569]; Mcm2 [HPRD, SPIKE; PMID 16169070, 16713569]; Mcrs1 [HPRD, InnateDB, SPIKE; PMID 16189514, 16713569]; Phc1 [HINT, HPRD, Lit-BM-17, SPIKE; PMID 33961781, 9121482, 15563468, 16189514, 16713569]; Plk1 [InnateDB, Lit-BM-17; PMID 21988832]; Sfmbt1 [HPRD, IntAct, SPIKE; PMID 16189514, 25416956, 16713569]